UDP-alpha-D-glucuronate biosynthesis in Fusarium sporotrichioides

Class: Nucleotide-sugar biosynthesis. Proteins placed by automatic annotation (unreviewed entries).

Sub-pathway: UDP-alpha-D-glucuronate from UDP-alpha-D-glucose
Step 1 of 1: UDP-glucose 6-dehydrogenase (EC 1.1.1.22). Genes: FSPOR_6014 (A0A395S505)
  UDP-alpha-D-glucose + 2 NAD(+) + H2O = UDP-alpha-D-glucuronate + 2 NADH + 3 H(+) [RHEA:23596]
